Biotin biosynthesis in Paenarthrobacter nitroguajacolicus

Class: Cofactor biosynthesis. Proteins placed by automatic annotation (unreviewed entries).

Sub-pathway: biotin from 7,8-diaminononanoate
Step 2 of 2: biotin synthase (EC 2.8.1.6). Genes: bioB (FQP90_01395, A0A558HCG7)
  (4R,5S)-dethiobiotin + (sulfur carrier)-SH + 2 reduced [2Fe-2S]-[ferredoxin] + 2 S-adenosyl-L-methionine = (sulfur carrier)-H + biotin + 2 5'-deoxyadenosine + 2 L-methionine + 2 oxidized [2Fe-2S]-[ferredoxin] [RHEA:22060]
